Acarbose and validamycin biosynthesis - Flavobacterium sangjuense
KEGG pathway fsn00525
Organism: Flavobacterium sangjuense (Prokaryotes > Bacteria > Bacteroidota > Flavobacterium)
Projected from a reference pathway through KEGG orthologs, so not all of it need apply to this organism.
Class: Metabolism > Biosynthesis of other secondary metabolites

## Reactions
  D-Glucose 1-phosphate => dTDP-glucose. dTTP + D-Glucose 1-phosphate <=> Diphosphate + dTDP-glucose (R02328, EC 2.7.7.24). Catalysed by glucose-1-phosphate thymidylyltransferase: rfbA (GS03_00603), glmU_1 (GS03_00646).
  dTDP-glucose => dTDP-4-oxo-6-deoxy-D-glucose. dTDP-glucose <=> dTDP-4-oxo-6-deoxy-D-glucose + H2O (R06513, EC 4.2.1.46). Catalysed by dTDP-glucose 4,6-dehydratase: GS03_00617, rfbB (GS03_01357).

## Compounds on the reference map, across all species
D-Glucose 1-phosphate; dTDP-glucose; dTDP-4-amino-4,6-dideoxy-D-glucose; Acarbose; dTDP-4-oxo-6-deoxy-D-glucose; Validamycin A; 2-epi-5-epi-Valiolone; 2-epi-5-epi-Valiolone 7-phosphate; 5-epi-Valiolone 7-phosphate; 5-epi-Valiolone; 2-Keto-5-epi-valiolone; Valienone; Valienone 7-phosphate; Salbostatin; Cetoniacytone A; Validoxylamine A; alpha-D-Sedoheptulopyranose 7-phosphate; Acarbose 7IV-phosphate; 5-epi-Valiolol 7-phosphate; 1-epi-Valienol 7-phosphate; 1,7-Diphospho-1-epi-valienol; NDP-1-epi-valienol 7-phosphate; dTDP-acarviose-7-phosphate; 1-epi-Valienol 1-phosphate; NDP-1-epi-valienol; Salbostatin 6'-phosphate; Validamine 7-phosphate; Validone 7-phosphate; Validoxylamine A 7'-phosphate; 2-Amino-5-epi-valiolone; 2-Aminovalienone; Cetoniacytone B; Validamycin B; Valienol 1-phosphate; GDP-valienol; Valienol 7-phosphate

## Related pathways
  Pentose phosphate pathway; Amino sugar and nucleotide sugar metabolism
